MapMan bin: Cellular respiration > oxidative phosphorylation > cytochrome c reductase complex > component cytochrome c1
Species: Eragrostis curvula
Database: MapMan bin assignment (PLAZA 5.0)
Identifier: 2.4.3.2
Parent bin: Cellular respiration > oxidative phosphorylation > cytochrome c reductase complex

Genes assigned to this bin (2):
- EJB05_16522
- EJB05_47677
